Integrated stress response (ISR) signaling pathway - Janthinobacterium tructae
KEGG pathway jas04156
Organism: Janthinobacterium tructae (Prokaryotes > Bacteria > Betaproteobacteria > Janthinobacterium)
The steps and any description are KEGG's general ones. This genome's genes are matched to them by orthology.
Class: Cellular Processes > Cell growth and death

Genes
- htpG (FJQ89_27425): molecular chaperone HtpG [K04079]
- FJQ89_12955: tRNA-Met [K14230]
- FJQ89_12960: tRNA-Met [K14230]
- FJQ89_13970: tRNA-Met [K14230]
- FJQ89_14295: tRNA-Met [K14230]
- FJQ89_14300: tRNA-Met [K14230]
- FJQ89_27760: tRNA-Met [K14230]
- FJQ89_27775: tRNA-Met [K14230]
- dnaK (FJQ89_15960): molecular chaperone DnaK [K04043]
- groL (FJQ89_13340): chaperonin GroEL [K04077; EC 5.6.1.7]
- FJQ89_10760: gamma-glutamylcyclotransferase [K07232; EC 4.3.2.7]
